23S rRNA modification in Mycobacteroides abscessus ATCC 19977

Genome GCF_000069185.1 (Actinomycetota); 2 of 12 orthologous groups present.

- RlmN, 23S rRNA A2503 and tRNA A37 adenine C2-methylase RlmN (COG0820; EC 2.1.1.192): MAB_RS16100 (WP_005076798.1, 373 aa)
  (1) adenosine(2503) in 23S rRNA + 2 reduced [2Fe-2S]-[ferredoxin] + 2 S-adenosyl-L-methionine = 2-methyladenosine(2503) in 23S rRNA + 5'-deoxyadenosine + L-methionine + 2 oxidized [2Fe-2S]-[ferredoxin] + S-adenosyl-L-homocysteine. (2) adenosine(37) in tRNA + 2 reduced [2Fe-2S]-[ferredoxin] + 2 S-adenosyl-L-methionine = 2-methyladenosine(37) in tRNA + 5'-deoxyadenosine + L-methionine + 2 oxidized [2Fe-2S]-[ferredoxin] + S-adenosyl-L-homocysteine
- RluA, 23S rRNA- or tRNA-specific pseudouridine synthase RluA (COG0564; EC 5.4.99.28;EC 5.4.99.29): MAB_RS13700 (WP_005057888.1, 305 aa), MAB_RS18525 (WP_005130360.1, 284 aa)
  uridine(32) in tRNA = pseudouridine(32) in tRNA; uridine(746) in 23S rRNA = pseudouridine(746) in 23S rRNA
Not found in this genome: RlmE (COG0293), RlmF (COG3129), RlmH (COG1576), RlmJ (COG2961), RlmK (COG1092), RlmL (COG0116), RlmM (COG2933), RlhA (COG0826), MrnC (COG1939), YhaM (COG3481)
